A KEGG organism pathway
Organism: Spiractinospora alimapuensis (Prokaryotes > Bacteria > Actinomycetota > Spiractinospora)
Genes are placed on KEGG's reference pathway by orthology. The organism may not use every step.

Reaction sequence 1 (genes listed for only part of it):
1) Geranylgeranyl diphosphate => Prephytoene diphosphate. 2 Geranylgeranyl diphosphate <=> Diphosphate + Prephytoene diphosphate (R02065, EC 2.5.1.32). Catalysed by 15-cis-phytoene synthase: J4H86_11535.
2) Prephytoene diphosphate => 15-cis-Phytoene. Prephytoene diphosphate <=> Diphosphate + 15-cis-Phytoene (R04218, EC 2.5.1.32). Catalysed by 15-cis-phytoene synthase: J4H86_11535.
3) 15-cis-Phytoene => 15,9'-dicis-Phytofluene. Reaction R09653. No gene is listed for this step.
4) 15,9'-dicis-Phytofluene => 9,15,9'-tricis-zeta-Carotene. Reaction R09654. No gene is listed for this step.
5) 9,15,9'-tricis-zeta-Carotene => 9,9'-dicis-zeta-Carotene. Reaction R09655. No gene is listed for this step.
6) 9,9'-dicis-zeta-Carotene => 7,9,9'-tricis-Neurosporene. Reaction R09656. No gene is listed for this step.
7) 7,9,9'-tricis-Neurosporene => 7,9,7',9'-tetracis-Lycopene. Reaction R09658. No gene is listed for this step.
8) 7,9,7',9'-tetracis-Lycopene => Lycopene. Reaction R07512. No gene is listed for this step.
9) From the product of step 2: 15-cis-Phytoene => all-trans-Phytofluene. 15-cis-Phytoene + Acceptor <=> all-trans-Phytofluene + Reduced acceptor (R09692, EC 1.3.99.28, 1.3.99.29, 1.3.99.31). Catalysed by phytoene desaturase: crtI (J4H86_11540).
10) all-trans-Phytofluene => all-trans-zeta-Carotene. all-trans-Phytofluene + Acceptor <=> all-trans-zeta-Carotene + Reduced acceptor (R04787, EC 1.3.99.28, 1.3.99.29, 1.3.99.31). Catalysed by phytoene desaturase: crtI.
11) all-trans-zeta-Carotene => all-trans-Neurosporene. all-trans-zeta-Carotene + Reduced acceptor + Oxygen <=> all-trans-Neurosporene + 2 H2O + Acceptor (R04798, EC 1.3.99.26, 1.3.99.28, 1.3.99.31). Catalysed by phytoene desaturase: crtI.
12) all-trans-Neurosporene => Lycopene. all-trans-Neurosporene + Reduced acceptor + Oxygen <=> Lycopene + Acceptor + 2 H2O (R04800, EC 1.3.99.26, 1.3.99.31). Catalysed by phytoene desaturase: crtI.

Reaction sequence 2 (genes listed for only part of it):
1) Lycopene <=> gamma-Carotene (R05341, EC 5.5.1.19). Catalysed by lycopene beta-cyclase: J4H86_11515.
2) gamma-Carotene <=> beta-Carotene (R03824, EC 5.5.1.19). Catalysed by lycopene beta-cyclase: J4H86_11515.
3) beta-Carotene => beta-Cryptoxanthin. Reaction R07558. No gene is listed for this step.
4) beta-Cryptoxanthin => Zeaxanthin. Reaction R07559. No gene is listed for this step.

Further reactions:
  delta-Carotene <=> alpha-Carotene (R06962, EC 5.5.1.19). Catalysed by lycopene beta-cyclase: J4H86_11515.
  Prephytoene diphosphate => 15-cis-Phytoene. Prephytoene diphosphate <=> all-trans-Phytoene + Diphosphate (R07270, EC 2.5.1.32). Catalysed by 15-cis-phytoene synthase: J4H86_11535.
  all-trans-Neurosporene <=> beta-Zeacarotene (R04801, EC 5.5.1.19). Catalysed by lycopene beta-cyclase: J4H86_11515.
  beta-Zeacarotene <=> 7,8-Dihydro-beta-carotene (R07856, EC 5.5.1.19). Catalysed by lycopene beta-cyclase: J4H86_11515.
  gamma-Carotene => Chlorobactene. gamma-Carotene + 2 Acceptor <=> Chlorobactene + 2 Reduced acceptor (R07541, EC 1.3.99.39). Catalysed by carotenoid phi-ring synthase / carotenoid chi-ring synthase: J4H86_11525.
  beta-Carotene => beta-Isorenieratene. beta-Carotene + 2 Acceptor <=> beta-Isorenieratene + 2 Reduced acceptor (R07857, EC 1.3.99.39). Catalysed by carotenoid phi-ring synthase / carotenoid chi-ring synthase: J4H86_11525.
  beta-Isorenieratene => Isorenieratene. beta-Isorenieratene + 2 Acceptor <=> Isorenieratene + 2 Reduced acceptor (R07858, EC 1.3.99.39). Catalysed by carotenoid phi-ring synthase / carotenoid chi-ring synthase: J4H86_11525.

This pathway is Carotenoid biosynthesis - Spiractinospora alimapuensis.
KEGG pathway saiu00906
Class: Metabolism > Metabolism of terpenoids and polyketides

Modules complete in this genome:
  Lycopene biosynthesis, geranylgeranyl-PP => lycopene (M00097)
